Aminoacyl-tRNA biosynthesis in Dehalobacter sp. DCA
Subsystem of Path2Models BMID000000142248, a genome-scale metabolic model of Dehalobacter sp. DCA. It holds 26 reactions and 27 genes.
The model assigns no subsystems; reactions are grouped by the KEGG pathway of their KEGG reaction, so a group may be only a fragment of its pathway. Arrows are two-way because the pipeline did not curate directions.

- H(+) + phosphate + L-selenocysteinyl-tRNA(Sec) <=> selenophosphate + L-seryl-tRNA(Sec) in the intracellular. selenophosphate:L-seryl-tRNASec selenium transferase (EC 2.9.1.1), encoded by DHBDCA_p1502. KEGG R08219.
- H(+) + ATP + L-serine + tRNA(Sec) <=> diphosphate(3-) + AMP + L-seryl-tRNA(Sec) in the intracellular. L-serine:tRNASec ligase (AMP-forming) (EC 6.1.1.11), encoded by DHBDCA_p9. KEGG R08218.
- H(+) + diphosphate(3-) + AMP + L-isoleucyl-tRNA(Ile) <=> L-isoleucine zwitterion + ATP + tRNA(Ile) in the intracellular. L-Isoleucine:tRNA(Ile) ligase (AMP-forming) (EC 6.1.1.5), encoded by DHBDCA_p2565. KEGG R03656.
- H(+) + diphosphate(3-) + AMP + Asn-tRNA(Asn) <=> L-asparagine zwitterion + ATP + tRNA(Asn) in the intracellular. L-Asparagine:tRNA(Asn) ligase (AMP-forming) (EC 6.1.1.22), encoded by DHBDCA_p2909. KEGG R03648.
- H(+) + diphosphate(3-) + AMP + L-histidyl-tRNA(His) <=> L-histidine zwitterion + ATP + tRNA(His) in the intracellular. L-Histidine:tRNA(His) ligase (AMP-forming) (EC 6.1.1.21), encoded by DHBDCA_p837. KEGG R03655.
- H(+) + diphosphate(3-) + AMP + L-phenylalanyl-tRNA(Phe) <=> ATP + tRNA(Phe) + L-phenylalanine in the intracellular. L-Phenylalanine:tRNA(Ala) ligase (AMP-forming) (EC 6.1.1.20), encoded by DHBDCA_p1973 or DHBDCA_p1974. KEGG R03660.
- 2 H(+) + diphosphate(3-) + AMP + Arg-tRNA(Arg) <=> ATP + L-argininium(1+) + tRNA(Arg) in the intracellular. L-Arginine:tRNA(Arg) ligase (AMP-forming) (EC 6.1.1.19), encoded by DHBDCA_p2904. KEGG R03646.
- H(+) + diphosphate(3-) + AMP + Gln-tRNA(Gln) <=> ATP + L-glutamine zwitterion + tRNA(Gln) in the intracellular. L-Glutamine:tRNA(Gln) ligase (AMP-forming) (EC 6.1.1.18), encoded by DHBDCA_p536. KEGG R03652.
- H2O + ATP + L-glutamine zwitterion + L-glutamyl-tRNA(Glu) <=> 2 H(+) + ADP + L-glutamate + Gln-tRNA(Gln) + phosphate in the intracellular. Glu-tRNA(Gln):L-glutamine amido-ligase(ADP-forming) (EC 6.3.5.7), encoded by DHBDCA_p1404 or DHBDCA_p1405 or DHBDCA_p1406. KEGG R03905.
- H(+) + ATP + tRNA(Gln) + L-glutamate <=> diphosphate(3-) + AMP + L-glutamyl-tRNA(Glu) in the intracellular. L-Glutamate:tRNA(Gln) ligase (AMP-forming) (EC 6.1.1.24), encoded by DHBDCA_p1915. KEGG R03651.
- ATP + L-glutamate + tRNA(Glu) <=> diphosphate(3-) + AMP + L-glutamyl-tRNA(Glu) in the intracellular. L-glutamate:tRNA(Glu) ligase (AMP-forming) (EC 6.1.1.17, 6.1.1.24), encoded by DHBDCA_p1915. KEGG R05578.
- H(+) + ATP + L-cysteine zwitterion + tRNA(Cys) <=> diphosphate(3-) + AMP + L-cysteinyl-tRNA(Cys) in the intracellular. L-Cysteine:tRNA(Cys) ligase (AMP-forming) (EC 6.1.1.16), encoded by DHBDCA_p1914. KEGG R03650.
- H(+) + diphosphate(3-) + AMP + glycyl-tRNA(Gly) <=> glycine + ATP + tRNA(Gly) in the intracellular. glycine:tRNA(Gly) ligase (AMP-forming) (EC 6.1.1.14), encoded by DHBDCA_p2535 or DHBDCA_p2536. KEGG R03654.
- ATP + L-aspartate(1-) + tRNA(Asp) <=> diphosphate(3-) + AMP + L-aspartyl-tRNA(Asn) in the intracellular. L-Aspartate:tRNA(Asp) ligase (AMP-forming) (EC 6.1.1.12, 6.1.1.23), encoded by DHBDCA_p836. KEGG R05577.
- H2O + ATP + L-glutamine zwitterion + L-aspartyl-tRNA(Asn) <=> 2 H(+) + ADP + L-glutamate + Asn-tRNA(Asn) + phosphate in the intracellular. Asp-tRNA(Asn):L-glutamine amido-ligase (ADP-forming) (EC 6.3.5.6), encoded by DHBDCA_p1404 or DHBDCA_p1405 or DHBDCA_p1406. KEGG R04212.
- H(+) + diphosphate(3-) + AMP + L-seryl-tRNA(Ser) <=> ATP + L-serine + tRNA(Ser) in the intracellular. L-Serine:tRNA(Ser) ligase (AMP-forming) (EC 6.1.1.11), encoded by DHBDCA_p9. KEGG R03662.
- H(+) + diphosphate(3-) + AMP + Met-tRNA(Met) <=> ATP + L-methionine zwitterion + tRNA(Met) in the intracellular. L-Methionine:tRNAMet ligase (AMP-forming) (EC 6.1.1.10), encoded by DHBDCA_p217. KEGG R03659.
- H(+) + diphosphate(3-) + AMP + L-valyl-tRNA(Val) <=> L-valine zwitterion + ATP + tRNA(Val) in the intracellular. L-Valine:tRNAVal ligase (AMP-forming) (EC 6.1.1.9), encoded by DHBDCA_p2613. KEGG R03665.
- H(+) + diphosphate(3-) + AMP + Ala-tRNA(Ala) <=> ATP + L-alanine zwitterion + tRNA(Ala) in the intracellular. L-Alanine:tRNA(Ala) ligase (AMP-forming) (EC 6.1.1.7), encoded by DHBDCA_p402. KEGG R03038.
- H(+) + ATP + L-lysinium(1+) + MNXM95609 <=> diphosphate(3-) + AMP + L-lysyl-tRNA(Lys) in the intracellular. L-Lysine:tRNALys ligase (AMP-forming) (EC 6.1.1.6), encoded by DHBDCA_p296. KEGG R03658.
- H(+) + diphosphate(3-) + AMP + Leu-tRNA(Leu) <=> L-leucine zwitterion + ATP + tRNA(Leu) in the intracellular. L-Leucine:tRNA(Leu) ligase (AMP-forming) (EC 6.1.1.4), encoded by DHBDCA_p2581. KEGG R03657.
- H(+) + diphosphate(3-) + AMP + L-threonyl-tRNA(Thr) <=> L-threonine zwitterion + ATP + tRNA(Thr) in the intracellular. L-Threonine:tRNA(Thr) ligase (AMP-forming) (EC 6.1.1.3), encoded by DHBDCA_p1983. KEGG R03663.
- H(+) + diphosphate(3-) + AMP + L-tryptophyl-tRNA(Trp) <=> ATP + tRNA(Trp) + L-tryptophan zwitterion in the intracellular. L-Tryptophan -tRNA(Trp) ligase (AMP-forming) (EC 6.1.1.2), encoded by DHBDCA_p512. KEGG R03664.
- H(+) + diphosphate(3-) + AMP + L-tyrosyl-tRNA(Tyr) <=> ATP + L-tyrosine zwitterion + tRNA(Tyr) in the intracellular. L-Tyrosine:tRNA(Tyr) ligase (AMP-forming) (EC 6.1.1.1), encoded by DHBDCA_p1942. KEGG R02918.
- H(+) + diphosphate(3-) + AMP + L-prolyl-tRNA(Pro) <=> L-proline + ATP + tRNA(Pro) in the intracellular. L-proline:tRNA(Pro) ligase (AMP-forming) (EC 6.1.1.15), encoded by DHBDCA_p2078. KEGG R03661.
- (6S)-5,6,7,8-tetrahydrofolate + N-formylmethionyl-tRNA(fMet) <=> 10-formyltetrahydrofolate(2-) + Met-tRNA(Met) in the intracellular. 10-Formyltetrahydrofolate:L-methionyl-tRNA N-formyltransferase (EC 2.1.2.9), encoded by DHBDCA_p2179. KEGG R03940.